Cholesterol metabolism in Eggerthella lenta CC75D52
Subsystem of AGORA2 Eggerthella lenta CC75D52, a genome-scale metabolic model of Eggerthella lenta CC75D52, version 2.01. It holds 5 reactions and 6 genes.

- Dimethylallyl diphosphate + Isopentenyl diphosphate => Geranyl diphosphate + Diphosphate in the cytosol. Dimethylallyltranstransferase (EC 2.5.1.1), no gene assigned.
- Geranyl diphosphate + Isopentenyl diphosphate => Farnesyl diphosphate + Diphosphate in the cytosol. Geranyltranstransferase (EC 2.5.1.10), no gene assigned.
- 2 Farnesyl diphosphate => Dehydrosqualene + 2 Diphosphate in the cytosol. farnesyl-diphosphate:farnesyl-diphosphate farnesyltransferase (4,4-diapophytoene forming), encoded by Eggerthella_lenta_CC75D52.CDS.335 or Eggerthella_lenta_CC75D52.CDS.335_CDS.
- Farnesyl diphosphate + Isopentenyl diphosphate => 2-trans,6-trans,10-trans-geranylgeranyl diphosphate(3-) + Diphosphate in the cytosol. Farnesyltranstransferase (EC 2.5.1.29), encoded by Eggerthella_lenta_CC75D52.CDS.1433 or Eggerthella_lenta_CC75D52.CDS.1433_CDS.
- Farnesyl diphosphate + Isopentenyl diphosphate => Diphosphate + trans,trans,cis-Geranylgeranyl diphosphate in the cytosol. Farnesyltranstransferase (Trans, Trans, Cis-Geranylgeranyl Diphosphate-Generating) (EC 2.5.1.-), encoded by Eggerthella_lenta_CC75D52.CDS.147 or Eggerthella_lenta_CC75D52.CDS.147_CDS.

Genes: Eggerthella_lenta_CC75D52.CDS.335, Eggerthella_lenta_CC75D52.CDS.335_CDS, Eggerthella_lenta_CC75D52.CDS.1433, Eggerthella_lenta_CC75D52.CDS.1433_CDS, Eggerthella_lenta_CC75D52.CDS.147, Eggerthella_lenta_CC75D52.CDS.147_CDS